# Naphthalene degradation - Breoghania sp. L-A4
KEGG pathway brn00626
Organism: Breoghania sp. L-A4 (Prokaryotes > Bacteria > Alphaproteobacteria > Breoghania)
Genes are placed on KEGG's reference pathway by orthology. The organism may not use every step.
Class: Metabolism > Xenobiotics biodegradation and metabolism

Reactions:
  1-Hydroxymethylnaphthalene => 1-Naphthaldehyde. 1-Hydroxymethylnaphthalene + NAD+ <=> 1-Naphthaldehyde + NADH + H+ (R06917, EC 1.1.1.1). Catalysed by S-(hydroxymethyl)glutathione dehydrogenase / alcohol dehydrogenase: D1F64_06435; alcohol dehydrogenase, propanol-preferring: D1F64_11700, D1F64_16720.
  (2-Naphthyl)methanol => 2-Naphthaldehyde. (2-Naphthyl)methanol + NAD+ <=> 2-Naphthaldehyde + NADH + H+ (R06927, EC 1.1.1.1). Catalysed by S-(hydroxymethyl)glutathione dehydrogenase / alcohol dehydrogenase: D1F64_06435; alcohol dehydrogenase, propanol-preferring: D1F64_11700, D1F64_16720.
